Pathway: ABC transporters - Chlamydomonas reinhardtii
KEGG pathway cre02010
Organism: Chlamydomonas reinhardtii (Eukaryotes > Plants > Green algae > Chlorophyceae)
The steps and any description are KEGG's general ones. This genome's genes are matched to them by orthology.
Only part of this genome's gene assignments is listed here.
Class: Environmental Information Processing > Membrane transport

The ATP-binding cassette (ABC) transporters form one of the largest known protein families, and are widespread in bacteria, archaea, and eukaryotes. They couple ATP hydrolysis to active transport of a wide variety of substrates such as ions, sugars, lipids, sterols, peptides, proteins, and drugs. The structure of a prokaryotic ABC transporter usually consists of three components; typically two integral membrane proteins each having six transmembrane segments, two peripheral proteins that bind and hydrolyze ATP, and a periplasmic (or lipoprotein) substrate-binding protein. Many of the genes for the three components form operons as in fact observed in many bacterial and archaeal genomes. On the other hand, in a typical eukaryotic ABC transporter, the membrane spanning protein and the ATP-binding protein are fused, forming a multi-domain protein with the membrane-spanning domain (MSD) and the nucleotide-binding domain (NBD).

[Interactions and regulation (reference wiring, genes placed by orthology)]
* Sulfate/Thiosulfate is linked to the complex of CHLRE_06g273750v5 [cysA] + CHLRE_14g616900v5 [cysW] + CHLRE_07g348600v5 [cysU] (relation type not given).

[Genes]
* CHLRE_06g273750v5: uncharacterized protein [K02045; EC 7.3.2.3]
* CHLRE_07g348600v5: uncharacterized protein [K02046]
* CHLRE_14g616900v5: uncharacterized protein [K02047]
* CHLRE_17g725150v5: uncharacterized protein [K05658; EC 7.6.2.2]
* CHLRE_17g725200v5: uncharacterized protein [K05658; EC 7.6.2.2]
* CHLRE_10g443000v5: uncharacterized protein [K05661]
* CHLRE_02g097800v5: uncharacterized protein [K05665; EC 7.6.2.3]
* CHLRE_17g734612v5: uncharacterized protein [K05665; EC 7.6.2.3]
* CHLRE_01g029900v5: uncharacterized protein [K05681]
* CHLRE_02g095151v5: uncharacterized protein [K05681]
* CHLRE_02g096000v5: uncharacterized protein [K05681]
* CHLRE_03g162333v5: uncharacterized protein [K05681]
* CHLRE_03g169300v5: uncharacterized protein [K05681]
* CHLRE_07g313250v5: uncharacterized protein [K05681]
* CHLRE_12g530900v5: uncharacterized protein [K05681]
* CHLRE_12g547300v5: uncharacterized protein [K05681]
* CHLRE_17g717050v5: uncharacterized protein [K05681]
* CHLRE_17g743547v5: uncharacterized protein [K05681]
* CHLRE_04g224500v5: uncharacterized protein [K08711]
* CHLRE_12g540650v5: uncharacterized protein [K08711]
* CHLRE_16g655450v5: uncharacterized protein [K08711]
* CHLRE_06g257000v5: uncharacterized protein [K23163]
